Organism: Streptomyces pluripotens. Proteins placed by automatic annotation (unreviewed entries).

Member: glycine hydroxymethyltransferase (EC 2.1.2.1). Genes: glyA (LK07_21570, A0A221P278), glyA (LK07_24825, A0A221P3C3), glyA (LK07_24345, A0A221P3I4)
  (6R)-5,10-methylene-5,6,7,8-tetrahydrofolate + glycine + H2O = (6S)-5,6,7,8-tetrahydrofolate + L-serine [RHEA:15481]
Member: methylenetetrahydrofolate reductase (NADH) (EC 1.5.1.54); methylenetetrahydrofolate reductase [NAD(P)H] (EC 1.5.1.20). Genes: metF (LK07_08495, A0A221NVX3)
  (6S)-5-methyl-5,6,7,8-tetrahydrofolate + NAD(+) = (6R)-5,10-methylene-5,6,7,8-tetrahydrofolate + NADH + H(+) [RHEA:19821]
Member: methenyltetrahydrofolate cyclohydrolase (EC 3.5.4.9); methylenetetrahydrofolate dehydrogenase (NADP(+)) (EC 1.5.1.5). Genes: folD (LK07_21465, A0A221P1K5)
  (6R)-5,10-methenyltetrahydrofolate + H2O = (6R)-10-formyltetrahydrofolate + H(+) [RHEA:23700]
  (6R)-5,10-methylene-5,6,7,8-tetrahydrofolate + NADP(+) = (6R)-5,10-methenyltetrahydrofolate + NADPH [RHEA:22812]

Pathway: tetrahydrofolate interconversion (one-carbon metabolism) in Streptomyces pluripotens.
